Glycerol degradation via glycerol kinase pathway in Marinobacterium lutimaris

Class: Polyol metabolism. Proteins placed by automatic annotation (unreviewed entries).

Sub-pathway: sn-glycerol 3-phosphate from glycerol
Step 1 of 1: glycerol kinase (EC 2.7.1.30). Genes: glpK (SAMN05444390_101228, A0A1H5U2U2)
  glycerol + ATP = sn-glycerol 3-phosphate + ADP + H(+) [RHEA:21644]
